Pathway: Phenylalanine, tyrosine and tryptophan biosynthesis - Rhizobiales bacterium NRL2
KEGG pathway rbm00400
Organism: Rhizobiales bacterium NRL2 (Prokaryotes > Bacteria > Alphaproteobacteria > unclassified Rhizobiales)
The steps and any description are KEGG's general ones. This genome's genes are matched to them by orthology.
Class: Metabolism > Amino acid metabolism

Shikimate pathway, phosphoenolpyruvate + erythrose-4P => chorismate (module M00022, complete in this genome)
Step 1: Phosphoenolpyruvate + D-Erythrose 4-phosphate => 2-Dehydro-3-deoxy-D-arabino-heptonate 7-phosphate. Phosphoenolpyruvate + D-Erythrose 4-phosphate + H2O <=> 2-Dehydro-3-deoxy-D-arabino-heptonate 7-phosphate + Orthophosphate (R01826, EC 2.5.1.54). Catalysed by 3-deoxy-7-phosphoheptulonate synthase: TEF_19290.
Step 2: 2-Dehydro-3-deoxy-D-arabino-heptonate 7-phosphate => 3-Dehydroquinate. 2-Dehydro-3-deoxy-D-arabino-heptonate 7-phosphate <=> 3-Dehydroquinate + Orthophosphate (R03083, EC 4.2.3.4). Catalysed by 3-dehydroquinate synthase: TEF_05715.
Step 3: 3-Dehydroquinate <=> 3-Dehydroshikimate. 3-Dehydroquinate <=> 3-Dehydroshikimate + H2O (R03084, EC 4.2.1.10). Catalysed by 3-dehydroquinate dehydratase II: TEF_12395, TEF_14720.
Step 4: 3-Dehydroshikimate <=> Shikimate. Shikimate + NADP+ <=> 3-Dehydroshikimate + NADPH + H+ (R02413, EC 1.1.1.25). Catalysed by shikimate dehydrogenase: TEF_01035.
Step 5: Shikimate => Shikimate 3-phosphate. ATP + Shikimate <=> ADP + Shikimate 3-phosphate (R02412, EC 2.7.1.71). Catalysed by shikimate kinase: TEF_05710.
Step 6: Shikimate 3-phosphate <=> 5-O-(1-Carboxyvinyl)-3-phosphoshikimate. Phosphoenolpyruvate + Shikimate 3-phosphate <=> Orthophosphate + 5-O-(1-Carboxyvinyl)-3-phosphoshikimate (R03460, EC 2.5.1.19). Catalysed by 3-phosphoshikimate 1-carboxyvinyltransferase: TEF_07355.
Step 7: 5-O-(1-Carboxyvinyl)-3-phosphoshikimate => Chorismate. 5-O-(1-Carboxyvinyl)-3-phosphoshikimate <=> Chorismate + Orthophosphate (R01714, EC 4.2.3.5). Catalysed by chorismate synthase: TEF_17015.

Tryptophan biosynthesis, chorismate => tryptophan (module M00023, complete in this genome)
Step 1: Chorismate => Anthranilate. Chorismate + Ammonia <=> Anthranilate + Pyruvate + H2O (R00985, EC 4.1.3.27). Catalysed by anthranilate synthase component I: TEF_11265; anthranilate synthase component II: TEF_11090. Alternatively: Chorismate + L-Glutamine <=> Anthranilate + Pyruvate + L-Glutamate (R00986, EC 4.1.3.27). Catalysed by anthranilate synthase component I: TEF_11265; anthranilate synthase component II: TEF_11090.
Step 2: Anthranilate <=> N-(5-Phospho-D-ribosyl)anthranilate. N-(5-Phospho-D-ribosyl)anthranilate + Diphosphate <=> Anthranilate + 5-Phospho-alpha-D-ribose 1-diphosphate (R01073, EC 2.4.2.18). Catalysed by anthranilate phosphoribosyltransferase: TEF_11085.
Step 3: N-(5-Phospho-D-ribosyl)anthranilate <=> 1-(2-Carboxyphenylamino)-1-deoxy-D-ribulose 5-phosphate (R03509, EC 5.3.1.24). Catalysed by phosphoribosylanthranilate isomerase: TEF_05190.
Step 4: 1-(2-Carboxyphenylamino)-1-deoxy-D-ribulose 5-phosphate <=> Indoleglycerol phosphate. 1-(2-Carboxyphenylamino)-1-deoxy-D-ribulose 5-phosphate <=> Indoleglycerol phosphate + CO2 + H2O (R03508, EC 4.1.1.48). Catalysed by indole-3-glycerol phosphate synthase: TEF_11080.
Step 5: Indoleglycerol phosphate <=> L-Tryptophan. L-Serine + Indoleglycerol phosphate <=> L-Tryptophan + D-Glyceraldehyde 3-phosphate + H2O (R02722, EC 4.2.1.20). Catalysed by tryptophan synthase alpha chain: TEF_05180; tryptophan synthase beta chain: TEF_05185.

Tyrosine biosynthesis, chorismate => arogenate => tyrosine (module M00040, partly present)
Step 1: Chorismate <=> Prephenate (R01715, EC 5.4.99.5). Catalysed by chorismate mutase / prephenate dehydratase: TEF_02060.
Step 2: Prephenate => L-Arogenate. Reaction R01731. No gene is listed for this step.
Step 3: L-Arogenate => L-Tyrosine. L-Arogenate + NAD+ <=> L-Tyrosine + CO2 + NADH + H+ (R00732, EC 1.3.1.43). Catalysed by cyclohexadieny/prephenate dehydrogenase: TEF_02050.

Further reactions
  Prephenate => Phenylpyruvate. Prephenate <=> Phenylpyruvate + H2O + CO2 (R01373, EC 4.2.1.51). Catalysed by prephenate dehydratase: TEF_07800; chorismate mutase / prephenate dehydratase: TEF_02060.
  Phenylpyruvate <=> L-Phenylalanine. L-Phenylalanine + 2-Oxoglutarate <=> Phenylpyruvate + L-Glutamate (R00694, EC 2.6.1.1, 2.6.1.9). Catalysed by aspartate aminotransferase: TEF_07930; histidinol-phosphate aminotransferase: TEF_02055.
  Prephenate <=> 3-(4-Hydroxyphenyl)pyruvate. Prephenate + NAD+ <=> 3-(4-Hydroxyphenyl)pyruvate + CO2 + NADH + H+ (R01728, EC 1.3.1.12). Catalysed by cyclohexadieny/prephenate dehydrogenase: TEF_02050.
  3-(4-Hydroxyphenyl)pyruvate <=> L-Tyrosine. L-Tyrosine + 2-Oxoglutarate <=> 3-(4-Hydroxyphenyl)pyruvate + L-Glutamate (R00734, EC 2.6.1.1, 2.6.1.9). Catalysed by aspartate aminotransferase: TEF_07930; histidinol-phosphate aminotransferase: TEF_02055.
  L-Arogenate => L-Phenylalanine. L-Arogenate <=> L-Phenylalanine + H2O + CO2 (R00691, EC 4.2.1.51). Catalysed by prephenate dehydratase: TEF_07800; chorismate mutase / prephenate dehydratase: TEF_02060.
  Shikimate <=> 3-Dehydroshikimate. Shikimate + NAD+ <=> 3-Dehydroshikimate + NADH + H+ (R06847, EC 1.1.1.24). Catalysed by quinate/shikimate dehydrogenase (NAD+): TEF_15285.
  Indoleglycerol phosphate <=> Indole. Indoleglycerol phosphate <=> Indole + D-Glyceraldehyde 3-phosphate (R02340, EC 4.2.1.20). Catalysed by tryptophan synthase alpha chain: TEF_05180; tryptophan synthase beta chain: TEF_05185.
  Indole => L-Tryptophan. L-Serine + Indole <=> L-Tryptophan + H2O (R00674, EC 4.2.1.20). Catalysed by tryptophan synthase alpha chain: TEF_05180; tryptophan synthase beta chain: TEF_05185.
  L-Phenylalanine => L-Tyrosine. Tetrahydrobiopterin + L-Phenylalanine + Oxygen <=> Dihydrobiopterin + L-Tyrosine + H2O (R01795, EC 1.14.16.1). Catalysed by phenylalanine-4-hydroxylase: TEF_11500.
  Quinate <=> 3-Dehydroquinate. Quinate + NAD+ <=> 3-Dehydroquinate + NADH + H+ (R01872, EC 1.1.1.24). Catalysed by quinate/shikimate dehydrogenase (NAD+): TEF_15285.

Compounds on the reference map, across all species
Phosphoenolpyruvate; L-Tryptophan; L-Phenylalanine; L-Tyrosine; Anthranilate; 5-Phospho-alpha-D-ribose 1-diphosphate; Phenylpyruvate; 3,4-Dihydroxybenzoate; Chorismate; Prephenate; D-Erythrose 4-phosphate; Quinate; D-Fructose 1,6-bisphosphate; L-Aspartate 4-semialdehyde; Indole; Shikimate; 3-Hydroxybenzoate; L-Arogenate; 3-Dehydroquinate; D-Fructose 1-phosphate; 3-(4-Hydroxyphenyl)pyruvate; 5-O-(1-Carboxyvinyl)-3-phosphoshikimate; 1-(2-Carboxyphenylamino)-1-deoxy-D-ribulose 5-phosphate; 3-Dehydroshikimate; Shikimate 3-phosphate; Indoleglycerol phosphate; N-(5-Phospho-D-ribosyl)anthranilate; 2-Dehydro-3-deoxy-D-arabino-heptonate 7-phosphate; 6-Deoxy-5-ketofructose 1-phosphate; 2-Amino-3,7-dideoxy-D-threo-hept-6-ulosonic acid; L-Homophenylalanine; 2-Oxo-4-phenylbutyric acid; 2-Benzylmalic acid; 3-Benzylmalic acid; (4R,5R)-4,5-Dihydroxycyclohexa-1(6),2-diene-1-carboxylate

Modules complete in this genome
  Shikimate pathway, phosphoenolpyruvate + erythrose-4P => chorismate (M00022)
  Tryptophan biosynthesis, chorismate => tryptophan (M00023)

Related pathways
  Glycolysis / Gluconeogenesis; Pentose phosphate pathway; Ubiquinone and other terpenoid-quinone biosynthesis; Tyrosine metabolism; Phenylalanine metabolism; Benzoate degradation; Tryptophan metabolism; Carbon fixation by Calvin cycle; Folate biosynthesis
